One subsystem of EMBL GEMs Desulfotomaculum ruminis DSM 2154, a genome-scale metabolic model of Desulfotomaculum ruminis DSM 2154: 3 reactions and 5 genes.
The model file names no subsystems; reactions are grouped by the subsystem or pathway that their identifiers have in BiGG, VMH, KEGG or MetaCyc, so a group may be only a fragment of its pathway.

reaction | equation | compartment | EC | gene rule | PMID
Glyoxalate carboligase | 2 Glyoxylate + H+ → CO2 + 2 Hydroxy 3 oxopropanoate | cytosol | 4.1.1.47 | WP_081462002.1 | -
2 hydroxy 3 oxopropionate reductase  NAD | (R)-Glycerate + Nicotinamide adenine dinucleotide ⇌ H+ + Nicotinamide adenine dinucleotide - reduced + 2 Hydroxy 3 oxopropanoate | cytosol | 1.1.1, 1.1.1.60 | WP_013840608.1 | -
Succinate dehydrogenase | Flavin adenine dinucleotide reduced [cytosol] + 2 H+ [extracellular space] + Menaquinone 7 [cytosol] → Flavin adenine dinucleotide oxidized [cytosol] + 2 H+ [cytosol] + Menaquinol 7 [cytosol] | several | - | WP_013842023.1 and WP_013842024.1 and WP_013842025.1 | -

Genes: WP_081462002.1, WP_013840608.1, WP_013842023.1, WP_013842024.1, WP_013842025.1

Subsystem: Carbohydrates and related molecules